A KEGG organism pathway
Organism: Thermobifida fusca (Prokaryotes > Bacteria > Actinomycetota > Thermobifida)
Genes are placed on KEGG's reference pathway by orthology. The organism may not use every step.

[Reaction sequence 1 (genes listed for only part of it)]
Step 1: Acetyl-CoA <=> Malonyl-CoA. ATP + Acetyl-CoA + HCO3- <=> ADP + Orthophosphate + Malonyl-CoA (R00742, EC 6.4.1.2). Catalysed by acetyl-CoA carboxylase biotin carboxyl carrier protein: Tfu_1513; acetyl-CoA/propionyl-CoA/long-chain acyl-CoA carboxylase, biotin carboxylase, biotin carboxyl carrier protein: Tfu_1228, Tfu_2557.
Step 2: Malonyl-CoA => Malonyl-[acyl-carrier protein]. Malonyl-CoA + Acyl-carrier protein <=> CoA + Malonyl-[acyl-carrier protein] (R01626, EC 2.3.1.39). Catalysed by [acyl-carrier-protein] S-malonyltransferase: Tfu_1973.
Step 3: From the substrate of step 1: Acetyl-CoA => Acetyl-[acyl-carrier protein]. Reaction R01624. No gene is listed for this step.
Step 4: Acetyl-[acyl-carrier protein] + Malonyl-[acyl-carrier protein] => Acetoacetyl-[acp]. Acetyl-[acyl-carrier protein] + Malonyl-[acyl-carrier protein] <=> Acetoacetyl-[acp] + CO2 + Acyl-carrier protein (R04355, EC 2.3.1.179). Catalysed by 3-oxoacyl-[acyl-carrier-protein] synthase II: Tfu_1976.
Alternative to steps 3-4: Acetyl-CoA + Malonyl-[acyl-carrier protein] => Acetoacetyl-[acp]. Acetyl-CoA + Malonyl-[acyl-carrier protein] <=> Acetoacetyl-[acp] + CoA + CO2 (R10707, EC 2.3.1.180). Catalysed by 3-oxoacyl-[acyl-carrier-protein] synthase III: Tfu_1229, Tfu_1974.

[Further reactions]
Acetoacetyl-[acp] <=> (3R)-3-Hydroxybutanoyl-[acyl-carrier protein]. (3R)-3-Hydroxybutanoyl-[acyl-carrier protein] + NADP+ <=> Acetoacetyl-[acp] + NADPH + H+ (R04533, EC 1.1.1.100). Catalysed by 3-oxoacyl-[acyl-carrier protein] reductase: Tfu_1843, Tfu_2308.
Butyryl-[acp] + Malonyl-[acyl-carrier protein] => 3-Oxohexanoyl-[acp]. Butyryl-[acp] + Malonyl-[acyl-carrier protein] <=> 3-Oxohexanoyl-[acp] + CO2 + Acyl-carrier protein (R04952, EC 2.3.1.179). Catalysed by 3-oxoacyl-[acyl-carrier-protein] synthase II: Tfu_1976.
3-Oxohexanoyl-[acp] <=> (3R)-3-Hydroxyhexanoyl-[acyl-carrier protein]. (3R)-3-Hydroxyhexanoyl-[acyl-carrier protein] + NADP+ <=> 3-Oxohexanoyl-[acp] + NADPH + H+ (R04953, EC 1.1.1.100). Catalysed by 3-oxoacyl-[acyl-carrier protein] reductase: Tfu_1843, Tfu_2308.
Hexanoyl-[acp] + Malonyl-[acyl-carrier protein] => 3-Oxooctanoyl-[acp]. Hexanoyl-[acp] + Malonyl-[acyl-carrier protein] <=> 3-Oxooctanoyl-[acp] + CO2 + Acyl-carrier protein (R04957, EC 2.3.1.179). Catalysed by 3-oxoacyl-[acyl-carrier-protein] synthase II: Tfu_1976.
3-Oxooctanoyl-[acp] <=> (3R)-3-Hydroxyoctanoyl-[acyl-carrier protein]. (3R)-3-Hydroxyoctanoyl-[acyl-carrier protein] + NADP+ <=> 3-Oxooctanoyl-[acp] + NADPH + H+ (R04536, EC 1.1.1.100). Catalysed by 3-oxoacyl-[acyl-carrier protein] reductase: Tfu_1843, Tfu_2308.
Octanoyl-[acp] + Malonyl-[acyl-carrier protein] => 3-Oxodecanoyl-[acp]. Octanoyl-[acp] + Malonyl-[acyl-carrier protein] <=> 3-Oxodecanoyl-[acp] + CO2 + Acyl-carrier protein (R04960, EC 2.3.1.179). Catalysed by 3-oxoacyl-[acyl-carrier-protein] synthase II: Tfu_1976.
3-Oxodecanoyl-[acp] <=> (3R)-3-Hydroxydecanoyl-[acyl-carrier protein]. (3R)-3-Hydroxydecanoyl-[acyl-carrier protein] + NADP+ <=> 3-Oxodecanoyl-[acp] + NADPH (R04534, EC 1.1.1.100). Catalysed by 3-oxoacyl-[acyl-carrier protein] reductase: Tfu_1843, Tfu_2308.
Decanoyl-[acp] + Malonyl-[acyl-carrier protein] => 3-Oxododecanoyl-[acp]. Decanoyl-[acp] + Malonyl-[acyl-carrier protein] <=> 3-Oxododecanoyl-[acp] + CO2 + Acyl-carrier protein (R04963, EC 2.3.1.179). Catalysed by 3-oxoacyl-[acyl-carrier-protein] synthase II: Tfu_1976.
3-Oxododecanoyl-[acp] <=> (3R)-3-Hydroxydodecanoyl-[acyl-carrier protein]. (3R)-3-Hydroxydodecanoyl-[acyl-carrier protein] + NADP+ <=> 3-Oxododecanoyl-[acp] + NADPH + H+ (R04964, EC 1.1.1.100). Catalysed by 3-oxoacyl-[acyl-carrier protein] reductase: Tfu_1843, Tfu_2308.
Dodecanoyl-[acyl-carrier protein] + Malonyl-[acyl-carrier protein] => 3-Oxotetradecanoyl-[acp]. Dodecanoyl-[acyl-carrier protein] + Malonyl-[acyl-carrier protein] <=> 3-Oxotetradecanoyl-[acp] + CO2 + Acyl-carrier protein (R04726, EC 2.3.1.179). Catalysed by 3-oxoacyl-[acyl-carrier-protein] synthase II: Tfu_1976.
3-Oxotetradecanoyl-[acp] <=> (3R)-3-Hydroxytetradecanoyl-[acyl-carrier protein]. (3R)-3-Hydroxytetradecanoyl-[acyl-carrier protein] + NADP+ <=> 3-Oxotetradecanoyl-[acp] + NADPH + H+ (R04566, EC 1.1.1.100). Catalysed by 3-oxoacyl-[acyl-carrier protein] reductase: Tfu_1843, Tfu_2308.
Tetradecanoyl-[acp] + Malonyl-[acyl-carrier protein] => 3-Oxohexadecanoyl-[acp]. Tetradecanoyl-[acp] + Malonyl-[acyl-carrier protein] <=> 3-Oxohexadecanoyl-[acp] + CO2 + Acyl-carrier protein (R04968, EC 2.3.1.179). Catalysed by 3-oxoacyl-[acyl-carrier-protein] synthase II: Tfu_1976.
3-Oxohexadecanoyl-[acp] <=> (3R)-3-Hydroxypalmitoyl-[acyl-carrier protein]. (3R)-3-Hydroxypalmitoyl-[acyl-carrier protein] + NADP+ <=> 3-Oxohexadecanoyl-[acp] + NADPH + H+ (R04543, EC 1.1.1.100). Catalysed by 3-oxoacyl-[acyl-carrier protein] reductase: Tfu_1843, Tfu_2308.
Hexadecanoic acid => Palmitoyl-CoA. ATP + Hexadecanoic acid + CoA <=> AMP + Palmitoyl-CoA + Diphosphate (R01280, EC 6.2.1.3). Catalysed by long-chain-fatty-acid---CoA ligase: Tfu_1031, Tfu_1733, Tfu_1998, Tfu_2158.
Acyl-[acyl-carrier protein] + Malonyl-[acyl-carrier protein] => 3-Oxoacyl-[acyl-carrier protein]. Acyl-[acyl-carrier protein] + Malonyl-[acyl-carrier protein] <=> 3-Oxoacyl-[acyl-carrier protein] + CO2 + Acyl-carrier protein (R02768, EC 2.3.1.179). Catalysed by 3-oxoacyl-[acyl-carrier-protein] synthase II: Tfu_1976.
3-Oxoacyl-[acyl-carrier protein] <=> (3R)-3-Hydroxyacyl-[acyl-carrier protein]. (3R)-3-Hydroxyacyl-[acyl-carrier protein] + NADP+ <=> 3-Oxoacyl-[acyl-carrier protein] + NADPH + H+ (R02767, EC 1.1.1.100). Catalysed by 3-oxoacyl-[acyl-carrier protein] reductase: Tfu_1843, Tfu_2308.
Hexadecanoyl-[acp] + Malonyl-[acyl-carrier protein] => 3-Oxostearoyl-[acp]. Hexadecanoyl-[acp] + Malonyl-[acyl-carrier protein] <=> 3-Oxostearoyl-[acp] + Acyl-carrier protein + CO2 (R07762, EC 2.3.1.179). Catalysed by 3-oxoacyl-[acyl-carrier-protein] synthase II: Tfu_1976.
3-Oxostearoyl-[acp] <=> (3R)-3-Hydroxyoctadecanoyl-[acyl-carrier protein]. 3-Oxostearoyl-[acp] + NADPH + H+ <=> (3R)-3-Hydroxyoctadecanoyl-[acyl-carrier protein] + NADP+ (R07763, EC 1.1.1.100). Catalysed by 3-oxoacyl-[acyl-carrier protein] reductase: Tfu_1843, Tfu_2308.
Long-chain fatty acid => Long-chain acyl-CoA. ATP + Long-chain fatty acid + CoA <=> AMP + Diphosphate + Long-chain acyl-CoA (R00390, EC 6.2.1.3). Catalysed by long-chain-fatty-acid---CoA ligase: Tfu_1031, Tfu_1733, Tfu_1998, Tfu_2158.

[Other genes on the map]
Tfu_1975: acyl carrier protein [K02078]

Name of this pathway: Fatty acid biosynthesis - Thermobifida fusca
KEGG pathway tfu00061
Class: Metabolism > Lipid metabolism

[Modules complete in this genome]
beta-Oxidation, acyl-CoA synthesis (M00086)
